# Carbon fixation in photosynthetic organisms - Podospora pseudopauciseta
KEGG pathway ppsp00710
Organism: Podospora pseudopauciseta (Eukaryotes > Fungi > Ascomycetes > Sordariomycetes)
Projected from a reference pathway through KEGG orthologs, so not all of it need apply to this organism.
Only part of this genome's gene assignments is listed here.
Class: Metabolism > Energy metabolism

[Reductive pentose phosphate cycle (Calvin cycle) (module M00165, partly present)]
Step 1: CO2 + D-Ribulose 1,5-bisphosphate => 3-Phospho-D-glycerate. Reaction R00024.
Step 2: 3-Phospho-D-glycerate => 3-Phospho-D-glyceroyl phosphate. ATP + 3-Phospho-D-glycerate <=> ADP + 3-Phospho-D-glyceroyl phosphate (R01512, EC 2.7.2.3). Catalysed by phosphoglycerate kinase: PGK1 (QC763_610610).
Step 3: 3-Phospho-D-glyceroyl phosphate => D-Glyceraldehyde 3-phosphate. Reaction R01061 or R01063.
Step 4: D-Glyceraldehyde 3-phosphate => Glycerone phosphate. Reaction R01015.
Step 5: D-Glyceraldehyde 3-phosphate + Glycerone phosphate => D-Fructose 1,6-bisphosphate. Reaction R01068.
Step 6: D-Fructose 1,6-bisphosphate => D-Fructose 6-phosphate. D-Fructose 1,6-bisphosphate + H2O <=> D-Fructose 6-phosphate + Orthophosphate (R00762, EC 3.1.3.11). Catalysed by fructose-1,6-bisphosphatase I: FBP1 (QC763_409360).
Step 7: D-Fructose 6-phosphate + D-Glyceraldehyde 3-phosphate <=> D-Erythrose 4-phosphate + D-Xylulose 5-phosphate (R01067, EC 2.2.1.1). Catalysed by transketolase: TKL1 (QC763_202940).
Step 8: D-Erythrose 4-phosphate + Glycerone phosphate => Sedoheptulose 1,7-bisphosphate. Reaction R01829.
Step 9: From the product of step 7: D-Erythrose 4-phosphate + D-Fructose 6-phosphate => Sedoheptulose 7-phosphate + D-Glyceraldehyde 3-phosphate. Sedoheptulose 7-phosphate + D-Glyceraldehyde 3-phosphate <=> D-Erythrose 4-phosphate + D-Fructose 6-phosphate (R08575, EC 2.2.1.2). Catalysed by transaldolase: TAL1 (QC763_117420).
Step 10: From the product of step 8: Sedoheptulose 1,7-bisphosphate => Sedoheptulose 7-phosphate. Reaction R01845.
Step 11: Sedoheptulose 7-phosphate + D-Glyceraldehyde 3-phosphate <=> D-Ribose 5-phosphate + D-Xylulose 5-phosphate (R01641, EC 2.2.1.1). Catalysed by transketolase: TKL1.
Step 12: D-Ribose 5-phosphate <=> D-Ribulose 5-phosphate (R01056, EC 5.3.1.6). Catalysed by ribose 5-phosphate isomerase A: RKI1 (QC763_302460); ribose 5-phosphate isomerase B: DERI1 (QC763_601020).
Step 13: From the product of step 11: D-Xylulose 5-phosphate => D-Ribulose 5-phosphate. D-Ribulose 5-phosphate <=> D-Xylulose 5-phosphate (R01529, EC 5.1.3.1). Catalysed by ribulose-phosphate 3-epimerase: RPE1 (QC763_118640).
Step 14: D-Ribulose 5-phosphate => D-Ribulose 1,5-bisphosphate. Reaction R01523.

[C4-dicarboxylic acid cycle, phosphoenolpyruvate carboxykinase type (module M00170, partly present)]
Step 1: Phosphoenolpyruvate => Oxaloacetate. Reaction R00345.
Step 2: Oxaloacetate <=> L-Aspartate. L-Aspartate + 2-Oxoglutarate <=> Oxaloacetate + L-Glutamate (R00355, EC 2.6.1.1). Catalysed by aspartate aminotransferase, cytoplasmic: aat2 (QC763_301780); aspartate aminotransferase, mitochondrial: AAT1 (QC763_311290).
Step 3: L-Aspartate <=> Oxaloacetate. Reaction R00355 (aat2, AAT1), as in step 2 of module M00170.
Step 4: Oxaloacetate => Phosphoenolpyruvate. ATP + Oxaloacetate <=> ADP + Phosphoenolpyruvate + CO2 (R00341, EC 4.1.1.49). Catalysed by phosphoenolpyruvate carboxykinase (ATP): PCK1 (QC763_403160).

[Further reactions]
Oxaloacetate => (S)-Malate. (S)-Malate + NAD+ <=> Oxaloacetate + NADH + H+ (R00342, EC 1.1.1.37). Catalysed by malate dehydrogenase: QC763_710620.
Pyruvate <=> L-Alanine. L-Alanine + 2-Oxoglutarate <=> Pyruvate + L-Glutamate (R00258, EC 2.6.1.2). Catalysed by alanine transaminase: ALT1 (QC763_406720).
(S)-Malate <=> Pyruvate + CO2. (S)-Malate + NADP+ <=> Pyruvate + CO2 + NADPH + H+ (R00216, EC 1.1.1.40). Catalysed by malate dehydrogenase (oxaloacetate-decarboxylating)(NADP+): QC763_211120.
